Organism: Halogranum gelatinilyticum. Proteins placed by automatic annotation (unreviewed entries).

Sub-pathway: GMP from XMP (L-Gln route)
Step 1 of 1: GMP synthase (glutamine-hydrolyzing) (EC 6.3.5.2). Genes: guaAA (SAMN04487949_0765, A0A1G9QAM7), guaAB (SAMN04487949_2088, A0A1G9U8D9)
  XMP + L-glutamine + ATP + H2O = GMP + L-glutamate + AMP + diphosphate + 2 H(+) [RHEA:11680]

Pathway: GMP biosynthesis (purine metabolism) in Halogranum gelatinilyticum.
